A KEGG organism pathway
Organism: Micromonospora carbonacea (Prokaryotes > Bacteria > Actinomycetota > Micromonospora)
The steps and any description are KEGG's general ones. This genome's genes are matched to them by orthology.

[Reaction sequence 1]
1) 5-Amino-6-(1-D-ribitylamino)uracil => 5-Amino-5-(4-hydroxybenzyl)-6-(D-ribitylimino)-5,6-dihydrouracil. 5-Amino-6-(1-D-ribitylamino)uracil + L-Tyrosine + S-Adenosyl-L-methionine <=> 5-Amino-5-(4-hydroxybenzyl)-6-(D-ribitylimino)-5,6-dihydrouracil + Iminoglycine + L-Methionine + 5'-Deoxyadenosine (R12161, EC 2.5.1.147). Catalysed by FO synthase: HXZ27_05710.
2) 5-Amino-5-(4-hydroxybenzyl)-6-(D-ribitylimino)-5,6-dihydrouracil => 7,8-Didemethyl-8-hydroxy-5-deazariboflavin. 5-Amino-5-(4-hydroxybenzyl)-6-(D-ribitylimino)-5,6-dihydrouracil + S-Adenosyl-L-methionine <=> 7,8-Didemethyl-8-hydroxy-5-deazariboflavin + Ammonia + L-Methionine + 5'-Deoxyadenosine (R12162, EC 4.3.1.32). Catalysed by FO synthase: HXZ27_05710.
3) New starting compound: (2S)-2-Phospholactate => (2S)-Lactyl-2-diphospho-5'-guanosine. (2S)-2-Phospholactate + GTP <=> (2S)-Lactyl-2-diphospho-5'-guanosine + Diphosphate (R09397, EC 2.7.7.68). Catalysed by 2-phospho-L-lactate/phosphoenolpyruvate guanylyltransferase: cofC (HXZ27_07905).
4) (2S)-Lactyl-2-diphospho-5'-guanosine + 7,8-Didemethyl-8-hydroxy-5-deazariboflavin => Coenzyme F420-0. 7,8-Didemethyl-8-hydroxy-5-deazariboflavin + (2S)-Lactyl-2-diphospho-5'-guanosine <=> Coenzyme F420-0 + GMP (R09398, EC 2.7.8.28). Catalysed by LPPG:FO 2-phospho-L-lactate transferase: HXZ27_05700.
5) Coenzyme F420-0 => Coenzyme F420-1. Coenzyme F420-0 + GTP + L-Glutamate <=> Coenzyme F420-1 + GDP + Orthophosphate (R09399, EC 6.3.2.31). Catalysed by coenzyme F420-0:L-glutamate ligase / coenzyme F420-1:gamma-L-glutamate ligase: HXZ27_05695.
6) Coenzyme F420-1 => Coenzyme F420. Coenzyme F420-1 + GTP + L-Glutamate <=> Coenzyme F420 + GDP + Orthophosphate (R09400, EC 6.3.2.34). Catalysed by coenzyme F420-0:L-glutamate ligase / coenzyme F420-1:gamma-L-glutamate ligase: HXZ27_05695.

[Reaction sequence 2 (genes listed for only part of it)]
1) 3-Phospho-D-glycerate => 3-Phosphonooxypyruvate. 3-Phospho-D-glycerate + NAD+ <=> 3-Phosphonooxypyruvate + NADH + H+ (R01513, EC 1.1.1.95). Catalysed by D-3-phosphoglycerate dehydrogenase / 2-oxoglutarate reductase: HXZ27_07740, HXZ27_16345.
2) 3-Phosphonooxypyruvate => O-Phospho-L-serine. O-Phospho-L-serine + 2-Oxoglutarate <=> 3-Phosphonooxypyruvate + L-Glutamate (R04173, EC 2.6.1.52). Catalysed by phosphoserine aminotransferase: HXZ27_02725.
3) O-Phospho-L-serine => L-Serine. Reaction R00582. No gene is listed for this step.

[Reaction sequence 3 (genes listed for only part of it)]
1) D-Ribulose 5-phosphate + Formaldehyde => D-arabino-Hex-3-ulose 6-phosphate. Reaction R05338. No gene is listed for this step.
2) D-arabino-Hex-3-ulose 6-phosphate => D-Fructose 6-phosphate. Reaction R05339. No gene is listed for this step.
3) D-Fructose 6-phosphate => D-Fructose 1,6-bisphosphate. ATP + D-Fructose 6-phosphate <=> ADP + D-Fructose 1,6-bisphosphate (R00756, EC 2.7.1.11). Catalysed by ATP-dependent phosphofructokinase / diphosphate-dependent phosphofructokinase: HXZ27_22940.
4) D-Fructose 1,6-bisphosphate <=> D-Glyceraldehyde 3-phosphate. D-Fructose 1,6-bisphosphate <=> Glycerone phosphate + D-Glyceraldehyde 3-phosphate (R01068, EC 4.1.2.13). Catalysed by fructose-bisphosphate aldolase, class II: fbaA (HXZ27_00695), HXZ27_10135; fructose-bisphosphate aldolase, class I: HXZ27_13400.

[Further reactions]
* Glycine => L-Serine. 5,10-Methylenetetrahydrofolate + Glycine + H2O <=> Tetrahydrofolate + L-Serine (R00945, EC 2.1.2.1). Catalysed by glycine hydroxymethyltransferase: HXZ27_18290.
* 2-Phospho-D-glycerate <=> Phosphoenolpyruvate. 2-Phospho-D-glycerate <=> Phosphoenolpyruvate + H2O (R00658, EC 4.2.1.11). Catalysed by enolase 1/2/3: eno (HXZ27_05315).
* Phosphoenolpyruvate => Oxaloacetate. Orthophosphate + Oxaloacetate <=> H2O + Phosphoenolpyruvate + CO2 (R00345, EC 4.1.1.31). Catalysed by phosphoenolpyruvate carboxylase: ppc (HXZ27_05265).
* Oxaloacetate => (S)-Malate. (S)-Malate + NAD+ <=> Oxaloacetate + NADH + H+ (R00342, EC 1.1.1.37). Catalysed by malate dehydrogenase: mdh (HXZ27_26960).
* Acetate <=> Acetyl phosphate. ATP + Acetate <=> ADP + Acetyl phosphate (R00315, EC 2.7.2.1). Catalysed by acetate kinase: HXZ27_26255.
* Acetyl phosphate <=> Acetyl-CoA. Acetyl-CoA + Orthophosphate <=> CoA + Acetyl phosphate (R00230, EC 2.3.1.8). Catalysed by phosphate acetyltransferase: pta (HXZ27_26250).
* Acetate <=> Acetyl-CoA. ATP + Acetate + CoA <=> AMP + Diphosphate + Acetyl-CoA (R00235, EC 6.2.1.1). Catalysed by acetyl-CoA synthetase: acs (HXZ27_02110).
* (2R)-O-Phospho-3-sulfolactate => (2R)-3-Sulfolactate. (2R)-O-Phospho-3-sulfolactate + H2O <=> (2R)-3-Sulfolactate + Orthophosphate (R05789, EC 3.1.3.71). Catalysed by 2-phosphosulfolactate phosphatase: HXZ27_00855.
* (2R)-3-Sulfolactate => 3-Sulfopyruvate. (2R)-3-Sulfolactate + NAD+ <=> 3-Sulfopyruvate + NADH + H+ (R07136, EC 1.1.1.37). Catalysed by malate dehydrogenase: mdh.
* D-Fructose 1,6-bisphosphate => D-Fructose 6-phosphate. D-Fructose 1,6-bisphosphate + H2O <=> D-Fructose 6-phosphate + Orthophosphate (R00762, EC 3.1.3.11). Catalysed by fructose-1,6-bisphosphatase II: glpX (HXZ27_05210).
* L-Serine => 5,10-Methylenetetrahydromethanopterin. L-Serine + 5,6,7,8-Tetrahydromethanopterin <=> 5,10-Methylenetetrahydromethanopterin + Glycine + H2O (R09099, EC 2.1.2.1). Catalysed by glycine hydroxymethyltransferase: HXZ27_18290.
* 2-Phospho-D-glycerate <=> 3-Phospho-D-glycerate (R01518, EC 5.4.2.11). Catalysed by 2,3-bisphosphoglycerate-dependent phosphoglycerate mutase: HXZ27_16890, HXZ27_28360; 2,3-bisphosphoglycerate-dependent phosphoglycerate mutase: HXZ27_05880, HXZ27_18315, HXZ27_26845.
* Phosphoenolpyruvate => Enolpyruvoyl-2-diphospho-5'-guanosine. Phosphoenolpyruvate + GTP <=> Enolpyruvoyl-2-diphospho-5'-guanosine + Diphosphate (R12646, EC 2.7.7.105). Catalysed by 2-phospho-L-lactate/phosphoenolpyruvate guanylyltransferase: cofC.
* Enolpyruvoyl-2-diphospho-5'-guanosine + 7,8-Didemethyl-8-hydroxy-5-deazariboflavin => Dehydro coenzyme F420-0. Enolpyruvoyl-2-diphospho-5'-guanosine + 7,8-Didemethyl-8-hydroxy-5-deazariboflavin <=> GMP + Dehydro coenzyme F420-0 (R12648, EC 2.7.8.28). Catalysed by LPPG:FO 2-phospho-L-lactate transferase: HXZ27_05700.
* Formate => CO2. Formate + NAD+ <=> H+ + CO2 + NADH (R00519, EC 1.17.1.9). Catalysed by formate dehydrogenase major subunit: HXZ27_19420, HXZ27_19425; formate dehydrogenase iron-sulfur subunit: HXZ27_19430.
* Formaldehyde => Formate. Formaldehyde + NAD+ + H2O <=> Formate + NADH + H+ (R00604, EC 1.2.1.46). Catalysed by glutathione-independent formaldehyde dehydrogenase: HXZ27_02465.

The pathway described above: Methane metabolism - Micromonospora carbonacea
KEGG pathway mcab00680
Class: Metabolism > Energy metabolism
